XMP biosynthesis via de novo pathway in Thermophagus xiamenensis

Class: Purine metabolism. Proteins placed by automatic annotation (unreviewed entries).

Sub-pathway: XMP from IMP
Step 1 of 1: IMP dehydrogenase (EC 1.1.1.205). Genes: guaB (SAMN05444380_10744, A0A1I1Y6P0)
  IMP + NAD(+) + H2O = XMP + NADH + H(+) [RHEA:11708]
